Glyoxylate and dicarboxylate metabolism in Thermus islandicus DSM 21543
Subsystem of EMBL GEMs Thermus islandicus DSM 21543, a genome-scale metabolic model of Thermus islandicus DSM 21543. It holds 4 reactions and 6 genes.
The model file names no subsystems; reactions are grouped by the subsystem or pathway that their identifiers have in BiGG, VMH, KEGG or MetaCyc, so a group may be only a fragment of its pathway.

1. Glycolate oxidase, EC 1.1.3.15
   Glycolate + O2 -> Glyoxylate + Hydrogen peroxide  (cytosol)
   Genes: WP_022797671.1 or (WP_022797671.1 and WP_022798309.1 and WP_022798314.1)

2. Glyoxylate dehydrogenase, EC 1.2.3.5
   Glyoxylate + H2O + O2 -> H+ + Hydrogen peroxide + Oxalate  (cytosol)
   Genes: WP_022798104.1

3. Serine-glyoxilate aminotransferase, EC 2.6.1.45
   Glyoxylate + L-Serine <-> Glycine + Hydroxypyruvate  (cytosol)
   Genes: WP_022798150.1

4. Glycine oxidase, EC 1.4.3.19, 1.4.3.3
   Glycine + H2O + O2 -> Glyoxylate + Hydrogen peroxide + Ammonium  (cytosol)
   Genes: WP_022798454.1

Genes: WP_022798104.1, WP_022797671.1, WP_022798309.1, WP_022798314.1, WP_022798454.1, WP_022798150.1